A KEGG organism pathway
Organism: Opisthocomus hoazin (hoatzin) (Eukaryotes > Animals > Birds > other Neoaves)
The steps and any description are KEGG's general ones. This genome's genes are matched to them by orthology.

[Genes]
* RIGI (104337928): probable ATP-dependent RNA helicase DDX58 [K12646; EC 5.6.2.6]
* IFIH1 (104329005): interferon-induced helicase [K12647; EC 5.6.2.6]

The pathway described above: RIG-I-like receptor signaling pathway - Opisthocomus hoazin (hoatzin)
KEGG pathway oha04622
Class: Organismal Systems > Immune system
